Thiamine metabolism in unclassified Blautia (metagenomic species pangenome msp_0309)
Subsystem of Gut microbiome atlas model msp_0309, a genome-scale metabolic model of unclassified Blautia (metagenomic species pangenome msp_0309). It holds 9 reactions.
The model file names no subsystems; reactions are grouped by the subsystem or pathway that their identifiers have in BiGG, VMH, KEGG or MetaCyc, so a group may be only a fragment of its pathway.

- ATP + Toxopyrimidine -> ADP + 4-Amino-5-phosphomethyl-2-methylpyrimidine in the cytosol. ATP:4-amino-5-hydroxymethyl-2-methylpyrimidine 5-phosphotransferase (EC 2.7.1.49), no gene assigned.
- ATP + 4-Amino-5-phosphomethyl-2-methylpyrimidine <-> ADP + 4-Amino-2-methyl-5-diphosphomethylpyrimidine in the cytosol. ATP:4-amino-2-methyl-5-phosphomethylpyrimidine phosphotransferase (EC 2.7.4.7), no gene assigned.
- H+ + 4-Methyl-5--2-phosphoethyl-thiazole + 4-Amino-2-methyl-5-diphosphomethylpyrimidine <-> PPi + Thiamine phosphate in the cytosol. 2-Methyl-4-amino-5-hydroxymethylpyrimidine-diphosphate:4-methyl-5- (EC 2.5.1.3), no gene assigned.
- H2O + Thiamine phosphate -> Phosphate + H+ + Thiamin in the cytosol. thiamin phosphatase, extracellular (EC 3.1.3.-, 3.1.3.2), no gene assigned.
- ATP + Thiamin -> AMP + TPP in the cytosol. ATP:thiamin pyrophosphotransferase (EC 2.7.6.2), no gene assigned.
- H2O + TPP -> Phosphate + H+ + Thiamine phosphate in the cytosol. Thiamin diphosphate phosphohydrolase (EC 3.6.1.15), no gene assigned.
- ATP + TPP <-> ADP + Thiamin triphosphate in the cytosol. ATP:thiamin pyrophosphotransferase (EC 2.7.4.15, 2.7.6.2), no gene assigned.
- Pyruvate + H+ + Glyceraldehyde3-phosphate -> CO2 + 1-deoxy-D-xylulose5-phosphate in the cytosol. 1-Deoxy-D-xylulose-5-phosphate pyruvate-lyase (carboxylating) (EC 2.2.1.7), no gene assigned.
- L-Cysteine + C15811 <-> L-Alanine + C15812 in the cytosol. L-cysteine:[ThiI] sulfurtransferase (EC 2.8.1.7), no gene assigned.